Organism: Selaginella moellendorffii
Source: MapMan bin assignment (PLAZA 5.0)

Component RPN1 (1):
SMO147G0251

Component RPN11 (3):
SMO347G0247 SMO235G0024 SMO364G0881

Component RPN12 (1):
SMO196G0279

Component RPN13 (1):
SMO116G0379

Component RPN2 (1):
SMO351G0298

Component RPN3 (1):
SMO115G0004

Component RPN5 (1):
SMO358G0708

Component RPN6 (1):
SMO364G0070

Component RPN7 (1):
SMO118G0024

Component RPN8 (1):
SMO141G0297

Component RPN9 (1):
SMO356G0440

Component RPN10 (1):
SMO116G0016

MapMan bin: Protein homeostasis > ubiquitin-proteasome system > 26S proteasome > 19S regulatory particle > non-ATPase components
Identifier: 19.2.5.2.2
Parent bin: Protein homeostasis > ubiquitin-proteasome system > 26S proteasome > 19S regulatory particle
Child terms with annotated genes: Protein homeostasis > ubiquitin-proteasome system > 26S proteasome > 19S regulatory particle > non-ATPase components > regulatory component RPN1 (1); Protein homeostasis > ubiquitin-proteasome system > 26S proteasome > 19S regulatory particle > non-ATPase components > regulatory component RPN11 (3); Protein homeostasis > ubiquitin-proteasome system > 26S proteasome > 19S regulatory particle > non-ATPase components > regulatory component RPN12 (1); Protein homeostasis > ubiquitin-proteasome system > 26S proteasome > 19S regulatory particle > non-ATPase components > regulatory component RPN13 (1); Protein homeostasis > ubiquitin-proteasome system > 26S proteasome > 19S regulatory particle > non-ATPase components > regulatory component RPN2 (1); Protein homeostasis > ubiquitin-proteasome system > 26S proteasome > 19S regulatory particle > non-ATPase components > regulatory component RPN3 (1); Protein homeostasis > ubiquitin-proteasome system > 26S proteasome > 19S regulatory particle > non-ATPase components > regulatory component RPN5 (1); Protein homeostasis > ubiquitin-proteasome system > 26S proteasome > 19S regulatory particle > non-ATPase components > regulatory component RPN6 (1); Protein homeostasis > ubiquitin-proteasome system > 26S proteasome > 19S regulatory particle > non-ATPase components > regulatory component RPN7 (1); Protein homeostasis > ubiquitin-proteasome system > 26S proteasome > 19S regulatory particle > non-ATPase components > regulatory component RPN8 (1); Protein homeostasis > ubiquitin-proteasome system > 26S proteasome > 19S regulatory particle > non-ATPase components > regulatory component RPN9 (1); Protein homeostasis > ubiquitin-proteasome system > 26S proteasome > 19S regulatory particle > non-ATPase components > regulatory component RPN10 (1)
